Lipid metabolism > fatty acid biosynthesis > citrate shuttle > ATP-dependent citrate lyase heterodimer
Dioscorea dumetorum, MapMan bin assignment (PLAZA 5.0)

Identifier: 5.1.1.2
Parent bin: Lipid metabolism > fatty acid biosynthesis > citrate shuttle
Child terms with annotated genes: Lipid metabolism > fatty acid biosynthesis > citrate shuttle > ATP-dependent citrate lyase heterodimer > alpha chain (6); Lipid metabolism > fatty acid biosynthesis > citrate shuttle > ATP-dependent citrate lyase heterodimer > beta chain (3)

Lipid metabolism > fatty acid biosynthesis > citrate shuttle > ATP-dependent citrate lyase heterodimer > alpha chain (6):
DDU272G0030, DDU349G0001, DDU479G0132, DDU556G1288, DDU582G0019, DDU750G0009

Lipid metabolism > fatty acid biosynthesis > citrate shuttle > ATP-dependent citrate lyase heterodimer > beta chain (3):
- DDU082G0011
- DDU479G0304
- DDU526G0029
